CRISPR-Cas system in Sinorhizobium meliloti 1021

Genome GCF_000006965.1 (Alphaproteobacteria); 1 of 46 orthologous groups present.

- Csa3, CRISPR-associated protein Csa3, CARF domain (COG3415): SM_RS03035 (WP_011970797.1, 315 aa), SM_RS04150 (WP_014526629.1, 315 aa), SM_RS15850 (WP_086024532.1, 333 aa), SM_RS31680 (WP_010967412.1, 149 aa)
Not found in this genome: Cas3 (COG1203), Csm5 (COG1332), Cmr4 (COG1336), Csm3 (COG1337), Cas2 (COG1343), Cas10 (COG1353), Cmr1 (COG1367), Csm2 (COG1421), Cas4 (COG1468), Csx1 (COG1517), Cas1 (COG1518), Csm4 (COG1567), Cas6 (COG1583), Cmr6 (COG1604), Cas5 (COG1688), Cmr3 (COG1769), Cas7 (COG1857), Cas3 (COG2254), Cmr5 (COG3337), Cas9 (COG3513), Cas7 (COG3649), Csm6 (COG4006), Cas4 (COG4343), Cas6a (COG5551), Cas10d (COG5930), Cas12a (COG5931), Cas3f (COG5932), Cas5f (COG5933), Cas6e (COG5934), Cas6f (COG5935), Cas7f (COG5936), Cas8a4 (COG5937), Cas8b1 (COG5938), Cas8b2 (COG5939), Cas8b3 (COG5940), Cas8c (COG5941), Cas8e (COG5942), Cas8f (COG5943), Cas8g1 (COG5944), Csb1gr7 (COG5945), Csb5gr5 (COG5946), Csc1gr5 (COG5947), Csc2gr7 (COG5948), Cse2gr11 (COG5949), Csx10gr5 (COG5950)
